Organism: Mycobacterium parmense. Proteins placed by automatic annotation (unreviewed entries).

Member: 3-hydroxyacyl-CoA dehydrogenase (EC 1.1.1.35). Genes: fadB (MPRM_51040, A0A7I7Z3U9)
  a (3S)-3-hydroxyacyl-CoA + NAD(+) = a 3-oxoacyl-CoA + NADH + H(+) [RHEA:22432]
Other members. Genes: echA21 (MPRM_41300, A0A7I7YYV6)

Pathway: fatty acid beta-oxidation (lipid metabolism) in Mycobacterium parmense.
